Acetyl-CoA biosynthesis in Streptomyces toyocaensis

Class: Metabolic intermediate biosynthesis. Proteins placed by automatic annotation (unreviewed entries).

Sub-pathway: acetyl-CoA from acetate
Step 1 of 2: acetate kinase (EC 2.7.2.1). Genes: ackA (BU52_20020, A0A081XPQ5)
  acetate + ATP = acetyl phosphate + ADP [RHEA:11352]
Step 2 of 2: phosphate acetyltransferase (EC 2.3.1.8). Genes: BU52_20025 (A0A081XPQ6)
  acetyl-CoA + phosphate = acetyl phosphate + CoA [RHEA:19521]
